Organism: Plasmodium coatneyi. Proteins placed by automatic annotation (unreviewed entries).

Member: tRNA (guanine(46)-N(7))-methyltransferase (EC 2.1.1.33). Genes: PCOAH_00026110 (A0A1B1DZH4)
  guanosine(46) in tRNA + S-adenosyl-L-methionine = N(7)-methylguanosine(46) in tRNA + S-adenosyl-L-homocysteine [RHEA:42708]

Pathway: N(7)-methylguanine-tRNA biosynthesis (trna modification) in Plasmodium coatneyi.
